GMP biosynthesis in Rhodopirellula maiorica SM1

Class: Purine metabolism. Proteins placed by automatic annotation (unreviewed entries).

Sub-pathway: GMP from XMP (L-Gln route)
Step 1 of 1: GMP synthase (glutamine-hydrolyzing) (EC 6.3.5.2). Genes: guaA (RMSM_06398, M5RCB1)
  XMP + L-glutamine + ATP + H2O = GMP + L-glutamate + AMP + diphosphate + 2 H(+) [RHEA:11680]
